EMBL GEMs Porphyromonas cangingivalis JCM 15983: TCA cycle
Organism: Porphyromonas cangingivalis JCM 15983
4 reactions and 2 genes.
The model file names no subsystems; reactions are grouped by the subsystem or pathway that their identifiers have in BiGG, VMH, KEGG or MetaCyc, so a group may be only a fragment of its pathway.

reaction | equation | compartment | EC | gene rule | PMID
2-oxoglutarate synthase (rev) | 2-Oxoglutarate + CoA + H+ + Oxidized ferredoxin → CO2 + Succinyl-CoA + Reduced ferredoxin | cytosol | 1.2.7.3 | - | -
Pyruvate carboxylase | ATP + Bicarbonate + Pyruvate → ADP + H+ + Oxaloacetate + Phosphate | cytosol | 6.4.1.1 | WP_025838665.1 | -
Pyruvate dehydrogenase (dihydrolipoamide dehydrogenase) reversible | NAD+ + Dihydrolipoamide → H+ + NADH + Lipoamide | cytosol | 1.8.1.4 | WP_025837786.1 | -
Oxoglutarate dehydrogenase (lipoamide) | 2-Oxoglutarate + H+ + Lipoamide ⇌ CO2 + S Succinyldihydrolipoamide | cytosol | 1.2.4.2 | - | -